Organism: Fragaria vesca
Source: MapMan bin assignment (PLAZA 5.0)

Component LSm1 (2):
FvH4_1g09010, FvH4_6g35080

Component LSm2 (1):
FvH4_3g16480

Component LSm3 (1):
FvH4_2g13861

Component LSm4 (1):
FvH4_2g25520

Component LSm5 (1):
FvH4_1g24390

Component LSm6 (2):
FvH4_1g00440, FvH4_4g16190

Component LSm7 (1):
FvH4_7g00800

Component LSm8 (1):
FvH4_7g03730

MapMan bin: RNA processing > pre-mRNA splicing > U6-associated LSm accessory ribonucleoprotein complex
Identifier: 16.2.3
Parent bin: RNA processing > pre-mRNA splicing
Child terms with annotated genes: RNA processing > pre-mRNA splicing > U6-associated LSm accessory ribonucleoprotein complex > component LSm1 (2); RNA processing > pre-mRNA splicing > U6-associated LSm accessory ribonucleoprotein complex > component LSm2 (1); RNA processing > pre-mRNA splicing > U6-associated LSm accessory ribonucleoprotein complex > component LSm3 (1); RNA processing > pre-mRNA splicing > U6-associated LSm accessory ribonucleoprotein complex > component LSm4 (1); RNA processing > pre-mRNA splicing > U6-associated LSm accessory ribonucleoprotein complex > component LSm5 (1); RNA processing > pre-mRNA splicing > U6-associated LSm accessory ribonucleoprotein complex > component LSm6 (2); RNA processing > pre-mRNA splicing > U6-associated LSm accessory ribonucleoprotein complex > component LSm7 (1); RNA processing > pre-mRNA splicing > U6-associated LSm accessory ribonucleoprotein complex > component LSm8 (1)
